Purine metabolism - Hyperoodon ampullatus (northern bottlenose whale)
KEGG pathway hamp00230
Organism: Hyperoodon ampullatus (northern bottlenose whale)
Derived from the reference map by orthology, which does not show that the pathway is active here.
Only part of this genome's gene assignments is listed here.
Class: Metabolism > Nucleotide metabolism

De novo purine biosynthesis, PRPP + glutamine => IMP (module M00048, complete in this genome):
(1) 5-Phospho-alpha-D-ribose 1-diphosphate + L-Glutamine => 5-Phosphoribosylamine. Reaction R01072.
(2) 5-Phosphoribosylamine => 5'-Phosphoribosylglycinamide. ATP + 5-Phosphoribosylamine + Glycine <=> ADP + Orthophosphate + 5'-Phosphoribosylglycinamide (R04144, EC 6.3.4.13). Catalysed by phosphoribosylamine--glycine ligase / phosphoribosylglycinamide formyltransferase / phosphoribosylformylglycinamidine cyclo-ligase: GART (307053552).
(3) 5'-Phosphoribosylglycinamide => 5'-Phosphoribosyl-N-formylglycinamide. 10-Formyltetrahydrofolate + 5'-Phosphoribosylglycinamide <=> Tetrahydrofolate + 5'-Phosphoribosyl-N-formylglycinamide (R04325, EC 2.1.2.2). Catalysed by phosphoribosylamine--glycine ligase / phosphoribosylglycinamide formyltransferase / phosphoribosylformylglycinamidine cyclo-ligase: GART.
(4) 5'-Phosphoribosyl-N-formylglycinamide => 2-(Formamido)-N1-(5'-phosphoribosyl)acetamidine. ATP + 5'-Phosphoribosyl-N-formylglycinamide + L-Glutamine + H2O <=> ADP + Orthophosphate + 2-(Formamido)-N1-(5'-phosphoribosyl)acetamidine + L-Glutamate (R04463, EC 6.3.5.3). Catalysed by phosphoribosylformylglycinamidine synthase: PFAS (307067308).
(5) 2-(Formamido)-N1-(5'-phosphoribosyl)acetamidine => Aminoimidazole ribotide. ATP + 2-(Formamido)-N1-(5'-phosphoribosyl)acetamidine <=> ADP + Orthophosphate + Aminoimidazole ribotide (R04208, EC 6.3.3.1). Catalysed by phosphoribosylamine--glycine ligase / phosphoribosylglycinamide formyltransferase / phosphoribosylformylglycinamidine cyclo-ligase: GART.
(6) Aminoimidazole ribotide => 5-Carboxyamino-1-(5-phospho-D-ribosyl)imidazole. Reaction R07404.
(7) 5-Carboxyamino-1-(5-phospho-D-ribosyl)imidazole <=> 1-(5-Phospho-D-ribosyl)-5-amino-4-imidazolecarboxylate. Reaction R07405.
(8) 1-(5-Phospho-D-ribosyl)-5-amino-4-imidazolecarboxylate <=> 1-(5'-Phosphoribosyl)-5-amino-4-(N-succinocarboxamide)-imidazole. Reaction R04591.
(9) 1-(5'-Phosphoribosyl)-5-amino-4-(N-succinocarboxamide)-imidazole <=> 1-(5'-Phosphoribosyl)-5-amino-4-imidazolecarboxamide. Reaction R04559.
(10) 1-(5'-Phosphoribosyl)-5-amino-4-imidazolecarboxamide => 1-(5'-Phosphoribosyl)-5-formamido-4-imidazolecarboxamide. 10-Formyltetrahydrofolate + 1-(5'-Phosphoribosyl)-5-amino-4-imidazolecarboxamide <=> Tetrahydrofolate + 1-(5'-Phosphoribosyl)-5-formamido-4-imidazolecarboxamide (R04560, EC 2.1.2.3). Catalysed by phosphoribosylaminoimidazolecarboxamide formyltransferase / IMP cyclohydrolase: ATIC (307056992).
(11) 1-(5'-Phosphoribosyl)-5-formamido-4-imidazolecarboxamide <=> IMP. IMP + H2O <=> 1-(5'-Phosphoribosyl)-5-formamido-4-imidazolecarboxamide (R01127, EC 3.5.4.10). Catalysed by phosphoribosylaminoimidazolecarboxamide formyltransferase / IMP cyclohydrolase: ATIC.

Adenine ribonucleotide biosynthesis, IMP => ADP,ATP (module M00049, complete in this genome):
(1) IMP => N6-(1,2-Dicarboxyethyl)-AMP. GTP + IMP + L-Aspartate <=> GDP + Orthophosphate + N6-(1,2-Dicarboxyethyl)-AMP (R01135, EC 6.3.4.4). Catalysed by adenylosuccinate synthase: ADSS2 (307047992), ADSS1 (307050359).
(2) N6-(1,2-Dicarboxyethyl)-AMP => AMP. Reaction R01083.
(3) AMP <=> ADP. ATP + AMP <=> 2 ADP (R00127, EC 2.7.4.3). Catalysed by adenylate kinase: AK6 (307052797).
(4) ADP <=> ATP. Reaction R00331.

Guanine ribonucleotide degradation, GMP => Urate (module M00959, partly present):
(1) GMP => Guanosine. GMP + H2O <=> Guanosine + Orthophosphate (R01227, EC 3.1.3.5). Catalysed by 5'-nucleotidase: NT5C2 (307047711), NT5C1A (307064128), LOC307064255 (307064255), NT5M (307067281), NT5C (307068011).
(2) Guanosine <=> Guanine. Reaction R02147.
(3) Guanine => Xanthine. Guanine + H2O <=> Xanthine + Ammonia (R01676, EC 3.5.4.3). Catalysed by guanine deaminase: GDA (307054728).
(4) Xanthine => Urate. Xanthine + NAD+ + H2O <=> Urate + NADH + H+ (R02103, EC 1.17.1.4). Catalysed by xanthine dehydrogenase/oxidase: XDH (307064811). Alternatively: Xanthine + H2O + Oxygen <=> Urate + Hydrogen peroxide (R02107, EC 1.17.3.2). Catalysed by xanthine dehydrogenase/oxidase: XDH.

Further reactions:
  IMP => Inosine. IMP + H2O <=> Inosine + Orthophosphate (R01126, EC 3.1.3.5). Catalysed by 5'-nucleotidase: NT5C2, NT5C1A, LOC307064255, NT5M, NT5C.
  AMP => Adenosine. AMP + H2O <=> Adenosine + Orthophosphate (R00183, EC 3.1.3.5). Catalysed by 5'-nucleotidase: NT5C2, NT5C1A, LOC307064255, NT5M, NT5C.
  Hypoxanthine => Xanthine. Hypoxanthine + NAD+ + H2O <=> Xanthine + NADH + H+ (R01768, EC 1.17.1.4). Catalysed by xanthine dehydrogenase/oxidase: XDH.
  Hypoxanthine => Xanthine. Hypoxanthine + Oxygen + H2O <=> Xanthine + Hydrogen peroxide (R01769, EC 1.17.3.2). Catalysed by xanthine dehydrogenase/oxidase: XDH.
  Xanthosine 5'-phosphate => GMP. ATP + Xanthosine 5'-phosphate + Ammonia <=> AMP + Diphosphate + GMP (R01230, EC 6.3.5.2). Catalysed by GMP synthase (glutamine-hydrolysing): GMPS (307053264).
  Xanthosine 5'-phosphate => GMP. ATP + Xanthosine 5'-phosphate + L-Glutamine + H2O <=> AMP + Diphosphate + GMP + L-Glutamate (R01231, EC 6.3.5.2). Catalysed by GMP synthase (glutamine-hydrolysing): GMPS.
  Hypoxanthine => IMP. IMP + Diphosphate <=> Hypoxanthine + 5-Phospho-alpha-D-ribose 1-diphosphate (R01132, EC 2.4.2.8). Catalysed by hypoxanthine phosphoribosyltransferase: HPRT1 (307069384).
  dAMP <=> dADP. ATP + dAMP <=> ADP + dADP (R01547, EC 2.7.4.3). Catalysed by adenylate kinase: AK6.
  dAMP <=> Deoxyadenosine. dAMP + H2O <=> Deoxyadenosine + Orthophosphate (R02088, EC 3.1.3.5, 3.1.3.89). Catalysed by 5'-nucleotidase: NT5C2, NT5C1A, LOC307064255, NT5M, NT5C; 5'-deoxynucleotidase: HDDC2 (307061142).
  Adenine => 8-Hydroxyadenine. Adenine + NAD+ + H2O <=> 8-Hydroxyadenine + NADH + H+ (R12987, EC 1.17.1.4). Catalysed by xanthine dehydrogenase/oxidase: XDH.
  8-Hydroxyadenine => 2,8-Dihydroxyadenine. 8-Hydroxyadenine + NAD+ + H2O <=> 2,8-Dihydroxyadenine + NADH + H+ (R12988, EC 1.17.1.4). Catalysed by xanthine dehydrogenase/oxidase: XDH.
  8-Hydroxyadenine => 2,8-Dihydroxyadenine. 8-Hydroxyadenine + H2O + Oxygen <=> 2,8-Dihydroxyadenine + Hydrogen peroxide (R12990, EC 1.17.3.2). Catalysed by xanthine dehydrogenase/oxidase: XDH.
  Adenine => 8-Hydroxyadenine. Adenine + H2O + Oxygen <=> 8-Hydroxyadenine + Hydrogen peroxide (R12989, EC 1.17.3.2). Catalysed by xanthine dehydrogenase/oxidase: XDH.
  Adenosine <=> AMP. ATP + Adenosine <=> ADP + AMP (R00185, EC 2.7.1.20). Catalysed by adenosine kinase: ADK (307063278).
  Xanthine => Xanthosine 5'-phosphate. Xanthosine 5'-phosphate + Diphosphate <=> Xanthine + 5-Phospho-alpha-D-ribose 1-diphosphate (R02142, EC 2.4.2.8). Catalysed by hypoxanthine phosphoribosyltransferase: HPRT1.
  Xanthosine 5'-phosphate => Xanthosine. Xanthosine 5'-phosphate + H2O <=> Xanthosine + Orthophosphate (R02719, EC 3.1.3.5). Catalysed by 5'-nucleotidase: NT5C2, NT5C1A, LOC307064255, NT5M, NT5C.
  ADP => AMP. ADP + H2O <=> AMP + Orthophosphate (R00122, EC 3.6.1.5). Catalysed by apyrase: ENTPD8 (307054572), ENTPD3 (307058649).
  ADP => dADP. dADP + Thioredoxin disulfide + H2O <=> Thioredoxin + ADP (R02017, EC 1.17.4.1). Catalysed by ribonucleoside-diphosphate reductase subunit M2: RRM2 (307064608), RRM2B (307065394), LOC307068941 (307068941).
  ATP => ADP. ATP + H2O <=> ADP + Orthophosphate (R00086, EC 3.6.1.5). Catalysed by apyrase: ENTPD8, ENTPD3.
  ATP => AMP. ATP + H2O <=> AMP + Diphosphate (R00087, EC 3.6.1.9). Catalysed by ectonucleotide pyrophosphatase/phosphodiesterase family member 1/3: ENPP3 (307061095), ENPP1 (307061447).
  ATP => 3',5'-Cyclic AMP. ATP <=> 3',5'-Cyclic AMP + Diphosphate (R00089, EC 4.6.1.1). Catalysed by adenylate cyclase 1: ADCY1 (307058306); adenylate cyclase 2: ADCY2 (307052866); adenylate cyclase 3: ADCY3 (307064526); adenylate cyclase 4: ADCY4 (307050532); adenylate cyclase 5: ADCY5 (307053075).
  3',5'-Cyclic AMP => AMP. 3',5'-Cyclic AMP + H2O <=> AMP (R00191, EC 3.1.4.17, 3.1.4.53). Catalysed by cAMP-specific phosphodiesterase 4: PDE4B (307049292), PDE4C (307052093), PDE4A (307052493), PDE4D (307052854); dual 3',5'-cyclic-AMP and -GMP phosphodiesterase 11: PDE11A (307057529); calcium/calmodulin-dependent 3',5'-cyclic nucleotide phosphodiesterase: PDE1A (307057129), PDE1C (307058514), PDE1B (307061053); high affinity cAMP-specific 3',5'-cyclic phosphodiesterase 7: PDE7B (307061608), PDE7A (307065830); high affinity cAMP-specific and IBMX-insensitive 3',5'-cyclic phosphodiesterase 8: PDE8A (307050177), PDE8B (307052002); cAMP and cAMP-inhibited cGMP 3',5'-cyclic phosphodiesterase 10: PDE10A (307061668).
  GMP => IMP. IMP + Ammonia + NADP+ <=> GMP + NADPH + H+ (R01134, EC 1.7.1.7). Catalysed by GMP reductase: GMPR2 (307049728), GMPR (307059230).
  Guanine => GMP. GMP + Diphosphate <=> Guanine + 5-Phospho-alpha-D-ribose 1-diphosphate (R01229, EC 2.4.2.8). Catalysed by hypoxanthine phosphoribosyltransferase: HPRT1.
  GDP => GMP. GDP + H2O <=> GMP + Orthophosphate (R00328, EC 3.6.1.5, 3.6.1.6). Catalysed by apyrase: ENTPD8, ENTPD3; ectonucleoside triphosphate diphosphohydrolase 5/6: ENTPD5 (307050880), ENTPD6 (307063375).
  GDP => dGDP. dGDP + Thioredoxin disulfide + H2O <=> GDP + Thioredoxin (R02019, EC 1.17.4.1). Catalysed by ribonucleoside-diphosphate reductase subunit M2: RRM2, RRM2B, LOC307068941.
  dGMP <=> Deoxyguanosine. dGMP + H2O <=> Deoxyguanosine + Orthophosphate (R01968, EC 3.1.3.5, 3.1.3.89). Catalysed by 5'-nucleotidase: NT5C2, NT5C1A, LOC307064255, NT5M, NT5C; 5'-deoxynucleotidase: HDDC2.
  GTP => GDP. GTP + H2O <=> GDP + Orthophosphate (R00335, EC 3.6.1.5). Catalysed by apyrase: ENTPD8, ENTPD3.
  GTP => GMP. GTP + H2O <=> GMP + Diphosphate (R00426, EC 3.6.1.9). Catalysed by ectonucleotide pyrophosphatase/phosphodiesterase family member 1/3: ENPP3, ENPP1.
  GTP => 3',5'-Cyclic GMP. GTP <=> 3',5'-Cyclic GMP + Diphosphate (R00434, EC 4.6.1.1, 4.6.1.2). Catalysed by adenylate cyclase 1: ADCY1; adenylate cyclase 2: ADCY2; adenylate cyclase 3: ADCY3; adenylate cyclase 4: ADCY4; adenylate cyclase 5: ADCY5; guanylate cyclase soluble subunit alpha: GUCY1A2 (307056423), GUCY1A1 (307062317); guanylate cyclase soluble subunit beta: GUCY1B1 (307049335); heat-stable enterotoxin receptor: GUCY2C (307060620); guanylate cyclase 2D/E: GUCY2D (307067767).
  3',5'-Cyclic GMP => GMP. 3',5'-Cyclic GMP + H2O <=> GMP (R01234, EC 3.1.4.17, 3.1.4.35). Catalysed by rod cGMP-specific 3',5'-cyclic phosphodiesterase subunit alpha: PDE6A (307052874); dual 3',5'-cyclic-AMP and -GMP phosphodiesterase 11: PDE11A; calcium/calmodulin-dependent 3',5'-cyclic nucleotide phosphodiesterase: PDE1A, PDE1C, PDE1B; rod cGMP-specific 3',5'-cyclic phosphodiesterase subunit beta: PDE6B (307059629); cone cGMP-specific 3',5'-cyclic phosphodiesterase subunit alpha': PDE6C (307070117); retinal rod rhodopsin-sensitive cGMP 3',5'-cyclic phosphodiesterase subunit delta: PDE6D (307057393); retinal rod rhodopsin-sensitive cGMP 3',5'-cyclic phosphodiesterase subunit gamma: PDE6G (307067500); retinal cone rhodopsin-sensitive cGMP 3',5'-cyclic phosphodiesterase subunit gamma: PDE6H (307060480); high affinity cGMP-specific 3',5'-cyclic phosphodiesterase 9: PDE9A (307053080); cGMP-specific 3',5'-cyclic phosphodiesterase: PDE5A (307053538); cAMP and cAMP-inhibited cGMP 3',5'-cyclic phosphodiesterase 10: PDE10A.
  P1,P3-Bis(5'-adenosyl) triphosphate => ADP. P1,P3-Bis(5'-adenosyl) triphosphate + H2O <=> ADP + AMP (R00187, EC 3.6.1.29). Catalysed by bis(5'-adenosyl)-triphosphatase: FHIT (307059268); ectonucleotide pyrophosphatase/phosphodiesterase family member 4: ENPP4 (307059069).
  ITP => IDP. ITP + H2O <=> IDP + Orthophosphate (R00719, EC 3.6.1.5). Catalysed by apyrase: ENTPD8, ENTPD3.
  IDP => IMP. IDP + H2O <=> IMP + Orthophosphate (R00961, EC 3.6.1.5, 3.6.1.6, 3.6.1.64). Catalysed by apyrase: ENTPD8, ENTPD3; ectonucleoside triphosphate diphosphohydrolase 5/6: ENTPD5, ENTPD6; U8 snoRNA-decapping enzyme: NUDT16 (307053929).
  ADP-ribose => D-Ribose 5-phosphate. ADP-ribose + H2O <=> AMP + D-Ribose 5-phosphate (R01054, EC 3.6.1.13). Catalysed by ADP-ribose diphosphatase / 8-oxo-dGDP phosphatase / ADP-D-ribose pyrophosphorylase: NUDT5 (307049382); ADP-ribose diphosphatase: NUDT9 (307050251).
  alpha-D-Ribose 1-phosphate <=> D-Ribose 5-phosphate (R01057, EC 5.4.2.2). Catalysed by phosphoglucomutase: PGM1 (307048355).
  dIDP => 2'-Deoxyinosine 5'-phosphate. dIDP + H2O <=> 2'-Deoxyinosine 5'-phosphate + Orthophosphate (R10235, EC 3.6.1.64). Catalysed by U8 snoRNA-decapping enzyme: NUDT16.

Modules complete in this genome:
  De novo purine biosynthesis, PRPP + glutamine => IMP (M00048)
  Adenine ribonucleotide biosynthesis, IMP => ADP,ATP (M00049)
